Gluconeogenesis in Maribacter cobaltidurans B1

Genome GCF_002269385.1 (Bacteroidota); 2 of 6 orthologous groups present.

- PckA, Phosphoenolpyruvate carboxykinase, ATP-dependent (COG1866; EC 4.1.1.49): CJ263_RS10010 (WP_094997135.1, 538 aa)
- Fbp, Fructose-1,6-bisphosphatase (COG0158; EC 3.1.3.11): CJ263_RS05890 (WP_094999130.1, 336 aa)
Not found in this genome: PpsA (COG0574), PckG (COG1274), FbpC (COG3855), SuhB (COG0483)
